L-proline degradation into L-glutamate in Dichomitus squalens

Class: Amino-acid degradation. Proteins placed by automatic annotation (unreviewed entries).

Sub-pathway: L-glutamate from L-proline
Step 2 of 2: L-glutamate gamma-semialdehyde dehydrogenase (EC 1.2.1.88). Genes: BD310DRAFT_1024719 (A0A4Q9Q715)
  L-glutamate 5-semialdehyde + NAD(+) + H2O = L-glutamate + NADH + 2 H(+) [RHEA:30235]
